Butanoate metabolism in Streptococcus criceti HS 6
Subsystem of EMBL GEMs Streptococcus criceti HS 6, a genome-scale metabolic model of Streptococcus criceti HS 6. It holds 5 reactions and 3 genes.
The model file names no subsystems; reactions are grouped by the subsystem or pathway that their identifiers have in BiGG, VMH, KEGG or MetaCyc, so a group may be only a fragment of its pathway.

- NAD+ + R Acetoin -> H+ + NADH + Diacetyl in the cytosol. Acetoin dehydrogenase (EC 1.1.1.303), encoded by WP_004226331.1.
- NADP+ + R Acetoin -> H+ + NADPH + Diacetyl in the cytosol. Acetoin dehydrogenase, encoded by WP_004226331.1.
- ATP + Butyrate (n-C4:0) -> ADP + Butanoyl phosphate in the cytosol. Butyrate kinase (EC 2.7.2.7), no gene assigned.
- Butanoyl-CoA + Phosphate <-> CoA + Butanoyl phosphate in the cytosol. Phosphate butyryltransferase (EC 2.3.1.19), encoded by WP_004226241.1.
- CO2 + H2O <-> H+ + Bicarbonate in the cytosol. HCO3 equilibration reaction (EC 4.2.1.1), encoded by WP_004227674.1 (can also be spontaneous).

Genes: WP_004226331.1, WP_004227674.1, WP_004226241.1